1359168.3 (emmamglass/ProbioticsAndWomensHealth): Pyruvate metabolism
Organism: Orientia chuto str. Dubai
3 reactions and 3 genes.
The model file names no subsystems; reactions are grouped by the subsystem or pathway that their identifiers have in BiGG, VMH, KEGG or MetaCyc, so a group may be only a fragment of its pathway.
Identifiers like ott:OTT_0582 are KEGG genes, often of other species, which seem to stand in for this genome's matching genes.

reaction | equation | compartment | EC | gene rule | PMID
rxn27983_c: Malate Dehydrogenase (Oxaloacetate Decarboxylating) (Nadp+) | NADP + L-Malate <=> NADPH + CO2 + Pyruvate | cytosol | 1.1.1.40 | ott:OTT_0582 | -
rxn20655_c: Ppdk | ATP + Phosphate + Pyruvate => PPi + AMP + Phosphoenolpyruvate + 2 H+ | cytosol | 2.7.9.1 | ots:OTBS_0767 | -
rxn33079_c: Glyoxalase Ii | (R)-S-Lactoylglutathione + H2O <=> D-Lactate + GSH + H+ | cytosol | 3.1.2.6 | haxi:HAALTHF_35130n | -